Heparin biosynthesis in Bos indicus

Class: Glycan metabolism. Proteins placed by automatic annotation (unreviewed entries).

Member: heparosan-N-sulfate-glucuronate 5-epimerase (EC 5.1.3.17). Genes: GLCE (A0A6P5CEQ2)
  [heparosan-N-sulfate](n) = [heparan-N-sulfate](n) [RHEA:20197]
Member: [heparan sulfate]-glucosamine N-sulfotransferase (EC 2.8.2.8). Genes: NDST1 (A0A6P5C5A4)
  alpha-D-glucosaminyl-[heparan sulfate](n) + 3'-phosphoadenylyl sulfate = N-sulfo-alpha-D-glucosaminyl-[heparan sulfate](n) + adenosine 3',5'-bisphosphate + 2 H(+) [RHEA:21980]
Other members. Genes: NDST2 (A0A6P5AXX3), LOC109560231 (A0A6P5BXR2)
